Organism: Blastococcus tunisiensis. Proteins placed by automatic annotation (unreviewed entries).

Sub-pathway: UDP-N-acetyl-alpha-D-glucosamine from N-acetyl-alpha-D-glucosamine 1-phosphate
Step 1 of 1: UDP-N-acetylglucosamine diphosphorylase (EC 2.7.7.23); glucosamine-1-phosphate N-acetyltransferase (EC 2.3.1.157). Genes: glmU (SAMN05216574_102339, A0A1I1YFJ1)
  N-acetyl-alpha-D-glucosamine 1-phosphate + UTP + H(+) = UDP-N-acetyl-alpha-D-glucosamine + diphosphate [RHEA:13509]
  alpha-D-glucosamine 1-phosphate + acetyl-CoA = N-acetyl-alpha-D-glucosamine 1-phosphate + CoA + H(+) [RHEA:13725]

Pathway: UDP-N-acetyl-alpha-D-glucosamine biosynthesis (nucleotide-sugar biosynthesis) in Blastococcus tunisiensis.
